Thiamine diphosphate biosynthesis in Caulobacter vibrioides NA1000

Class: Cofactor biosynthesis. Proteins placed by automatic annotation (unreviewed entries).

Sub-pathway: thiamine phosphate from 4-amino-2-methyl-5-diphosphomethylpyrimidine and 4-methyl-5-(2-phosphoethyl)-thiazole
Step 1 of 1: thiamine phosphate synthase (EC 2.5.1.3). Genes: thiE (CCNA_03373, A0A0H3CD41)
  4-methyl-5-(2-phosphooxyethyl)-thiazole + 4-amino-2-methyl-5-(diphosphooxymethyl)pyrimidine + H(+) = thiamine phosphate + diphosphate [RHEA:22328]
  2-(2-carboxy-4-methylthiazol-5-yl)ethyl phosphate + 4-amino-2-methyl-5-(diphosphooxymethyl)pyrimidine + 2 H(+) = thiamine phosphate + CO2 + diphosphate [RHEA:47848]
  2-[(2R,5Z)-2-carboxy-4-methylthiazol-5(2H)-ylidene]ethyl phosphate + 4-amino-2-methyl-5-(diphosphooxymethyl)pyrimidine + 2 H(+) = thiamine phosphate + CO2 + diphosphate [RHEA:47844]

Sub-pathway: thiamine diphosphate from thiamine phosphate
Step 1 of 1: thiamine-phosphate kinase (EC 2.7.4.16). Genes: thiL (CCNA_01423, A0A0H3C9B8)
  thiamine phosphate + ATP = thiamine diphosphate + ADP [RHEA:15913]

Not placed at a step:
Other members. Genes: CCNA_03331 (A0A0H3CC24)
